Pathway: Carbon fixation pathways in prokaryotes - Bartonella kosoy
KEGG pathway bky00720
Organism: Bartonella kosoy (Prokaryotes > Bacteria > Alphaproteobacteria > Bartonella)
Genes are placed on KEGG's reference pathway by orthology. The organism may not use every step.
Class: Metabolism > Energy metabolism

Carbon fixation is an important pathway for autotrophs living in various environments. Plants and cyanobacteria fix CO2 as organic compounds using solar energy mainly by the reductive pentose phosphate cycle (also called Calvin cycle, Calvin-Benson cycle, or Calvin-Benson-Bassham cycle). There are, at least, five additional carbon fixation pathways known to exist in autotrophic bacteria and archaea, which differ in reducing compounds, energy source, and oxygen sensitivity of enzymes. (i) The reductive citric acid cycle (Arnon-Buchanan cycle) is found in microaerophiles and anaerobes, such as green sulfur bacteria. In one complete turn of this cycle, four molecules of CO2 are fixed by the enzymes that are sensitive to oxygen, resulting in the production of one molecule of oxaloacetate, which is itself an intermediate of the cycle. (ii) The reductive acetyl-CoA pathway (Wood-Ljungdahl pathway) is found in strictly anaerobic bacteria and archaea (Proteobacteria, Planctomycetes, Spirochaetes, and Euryarchaeota), some of which are methane-forming. A bifunctional enzyme, carbon monoxide dehydrogenase/acetyl-CoA synthase, catalyzes the reactions from CO2 to CO and from CO2 to a methyl group, and then to generate acetyl-CoA. (iii) The 3-hydroxypropionate bicycle is found in some green non-sulphur bacteria of the family Chloroflexaceae. In one complete turn of this bicycle, three molecules of bicarbonate are converted into one molecule of pyruvate. In addition, this bicycle provides the secondary benefit of useful intermediates for biosynthesis: acetyl-CoA, glyoxylate, and succinyl-CoA. (iv) The hydroxypropionate-hydroxybutyrate cycle is found in aerobic Crenarchaeota, Acidianus, Metallosphaera, and Sulfolobales. Some of the intermediates and the carboxylation reactions are the same as in the 3-hydroxypropionate bicycle. One complete turn of this cycle generates two molecules of acetyl-CoA, one of which is reutilized in the the cycle and the other is removed for cell material biosynthesis. (v) The dicarboxylate-hydroxybutyrate cycle was named after its intermediates: succinate (a kind of dicarboxylate) and hydroxybutyrate. This cycle has been found only in Ignicoccus hospitals, a strictly anaerobic hyperthermophilic archaea. Recent genome study suggests that this cycle may exist in Desulfurococcales (to which Ignicoccus belongs) and Thermoproteales (a taxon close to the origin of archaea). The first half of the cycle, from acetyl-CoA to succinate-CoA, corresponds to the reductive citric acid cycle and the latter half of the cycle, from succinate-CoA to two molecules of acetyl-CoA, corresponds to the hydroxypropionate-hydroxybutyrate cycle.

Reductive citrate cycle (Arnon-Buchanan cycle) (module M00173, partly present)
Step 1: Acetyl-CoA => Pyruvate. Reaction R01196 or R10866. No gene is listed for this step.
Step 2: Pyruvate => Phosphoenolpyruvate. ATP + Pyruvate + Orthophosphate <=> AMP + Phosphoenolpyruvate + Diphosphate (R00206, EC 2.7.9.1). Catalysed by pyruvate, orthophosphate dikinase: D1093_04985.
Step 3: Phosphoenolpyruvate => Oxaloacetate. Reaction R00345. No gene is listed for this step.
Step 4: Oxaloacetate => (S)-Malate. (S)-Malate + NAD+ <=> Oxaloacetate + NADH + H+ (R00342, EC 1.1.1.37). Catalysed by malate dehydrogenase: mdh (D1093_01280).
Step 5: (S)-Malate <=> Fumarate. (S)-Malate <=> Fumarate + H2O (R01082, EC 4.2.1.2). Catalysed by fumarate hydratase, class II: fumC (D1093_00040).
Step 6: Fumarate <=> Succinate. Quinone + Succinate <=> Hydroquinone + Fumarate (R02164, EC 1.3.5.1). Catalysed by succinate dehydrogenase flavoprotein subunit: D1093_00890; succinate dehydrogenase iron-sulfur subunit: D1093_00885; succinate dehydrogenase cytochrome b subunit: sdhC (D1093_00900); succinate dehydrogenase membrane anchor subunit: sdhD (D1093_00895).
Step 7: Succinate => Succinyl-CoA. ATP + Succinate + CoA <=> ADP + Orthophosphate + Succinyl-CoA (R00405, EC 6.2.1.5). Catalysed by succinyl-CoA synthetase alpha subunit: sucD (D1093_01270); succinyl-CoA synthetase beta subunit: sucC (D1093_01275).
Step 8: Succinyl-CoA => 2-Oxoglutarate. Reaction R01197. No gene is listed for this step.
Step 9: 2-Oxoglutarate => Isocitrate. Isocitrate + NADP+ <=> 2-Oxoglutarate + CO2 + NADPH + H+ (R00267, EC 1.1.1.42). Catalysed by isocitrate dehydrogenase: D1093_03960.
Step 10: Isocitrate => cis-Aconitate. Isocitrate <=> cis-Aconitate + H2O (R01900, EC 4.2.1.3). Catalysed by aconitate hydratase: acnA (D1093_01895).
Step 11: cis-Aconitate => Citrate. Citrate <=> cis-Aconitate + H2O (R01325, EC 4.2.1.3). Catalysed by aconitate hydratase: acnA.
Step 12: Citrate => (3S)-Citryl-CoA. Reaction R01322. No gene is listed for this step.
Step 13: (3S)-Citryl-CoA => Oxaloacetate + Acetyl-CoA. Reaction R00354. No gene is listed for this step.

Further reactions
  Acetyl-CoA => Malonyl-CoA. ATP + Acetyl-CoA + HCO3- <=> ADP + Orthophosphate + Malonyl-CoA (R00742, EC 6.4.1.2). Catalysed by acetyl-CoA carboxylase, biotin carboxylase subunit: accC (D1093_06930); acetyl-CoA carboxylase carboxyl transferase subunit alpha: D1093_01180; acetyl-CoA carboxylase carboxyl transferase subunit beta: D1093_01515; acetyl-CoA carboxylase biotin carboxyl carrier protein: D1093_06925.
  Formate + Tetrahydrofolate => 10-Formyltetrahydrofolate. Tetrahydrofolate + Formate + ATP <=> ADP + Orthophosphate + 10-Formyltetrahydrofolate (R00943, EC 6.3.4.3). Catalysed by formate--tetrahydrofolate ligase: D1093_01980.
  10-Formyltetrahydrofolate => 5,10-Methenyltetrahydrofolate. 5,10-Methenyltetrahydrofolate + H2O <=> 10-Formyltetrahydrofolate + H+ (R01655, EC 3.5.4.9). Catalysed by methylenetetrahydrofolate dehydrogenase (NADP+) / methenyltetrahydrofolate cyclohydrolase: folD (D1093_04650).
  5,10-Methenyltetrahydrofolate => 5,10-Methylenetetrahydrofolate. 5,10-Methylenetetrahydrofolate + NADP+ <=> 5,10-Methenyltetrahydrofolate + NADPH (R01220, EC 1.5.1.5). Catalysed by methylenetetrahydrofolate dehydrogenase (NADP+) / methenyltetrahydrofolate cyclohydrolase: folD.
  Acetate => Acetyl-CoA. ATP + Acetate + CoA <=> AMP + Diphosphate + Acetyl-CoA (R00235, EC 6.2.1.1). Catalysed by acetyl-CoA synthetase: acs (D1093_00655).
